A KEGG organism pathway
Organism: Nocardia brasiliensis (Prokaryotes > Bacteria > Actinomycetota > Nocardia)
The steps and any description are KEGG's general ones. This genome's genes are matched to them by orthology.

Reaction sequence 1:
(1) Acetyl-CoA => Malonyl-CoA. ATP + Acetyl-CoA + HCO3- <=> ADP + Orthophosphate + Malonyl-CoA (R00742, EC 6.4.1.2). Catalysed by acetyl-CoA/propionyl-CoA/long-chain acyl-CoA carboxylase, biotin carboxylase, biotin carboxyl carrier protein: O3I_005780; acetyl-CoA/propionyl-CoA carboxylase carboxyl transferase subunit: O3I_010910.
(2) Malonyl-CoA + Acyl-carrier protein => Malonyl-[acyl-carrier protein]. Malonyl-CoA + Acyl-carrier protein <=> CoA + Malonyl-[acyl-carrier protein] (R01626, EC 2.3.1.39, 2.3.1.-). Catalysed by [acyl-carrier-protein] S-malonyltransferase: O3I_010895, O3I_026155; fatty acid synthase, bacteria type: O3I_007715.
(3) Long-chain acyl-CoA + Malonyl-[acyl-carrier protein] => Long-chain 3-oxoacyl-[acyl-carrier protein]. Long-chain acyl-CoA + Malonyl-[acyl-carrier protein] <=> Long-chain 3-oxoacyl-[acyl-carrier protein] + CoA + CO2 (R13257, EC 2.3.1.301). Catalysed by mycobacterial beta-ketoacyl-[acyl-carrier protein] synthase III: O3I_037595, O3I_039605, O3I_040210.
(4) From the product of step 2: Long-chain acyl-[acyl-carrier protein] + Malonyl-[acyl-carrier protein] => Long-chain 3-oxoacyl-[acyl-carrier protein]. Long-chain acyl-[acyl-carrier protein] + Malonyl-[acyl-carrier protein] <=> Long-chain 3-oxoacyl-[acyl-carrier protein] + CO2 + Acyl-carrier protein (R13258, EC 2.3.1.293). Catalysed by meromycolic acid 3-oxoacyl-[acyl-carrier protein] synthase I: O3I_001035, O3I_001530, O3I_010905, O3I_039885.
(5) Long-chain 3-oxoacyl-[acyl-carrier protein] => Long-chain (3R)-3-hydroxyacyl-[acyl-carrier protein]. Long-chain (3R)-3-hydroxyacyl-[acyl-carrier protein] + NADP+ <=> Long-chain 3-oxoacyl-[acyl-carrier protein] + NADPH + H+ (R13259, EC 1.1.1.-). Catalysed by meromycolic acid 3-oxoacyl-[acyl-carrier protein] reductase: O3I_027550.
(6) Long-chain (3R)-3-hydroxyacyl-[acyl-carrier protein] => Long-chain trans-2-enoyl-[acyl-carrier protein]. Long-chain (3R)-3-hydroxyacyl-[acyl-carrier protein] <=> Long-chain trans-2-enoyl-[acyl-carrier protein] + H2O (R13260, EC 4.2.1.-). Catalysed by meromycolic acid (3R)-3-hydroxyacyl-[acyl-carrier protein] dehydratase HadAB: O3I_014345, O3I_024025, O3I_038520.
(7) Long-chain trans-2-enoyl-[acyl-carrier protein] => Long-chain acyl-[acyl-carrier protein]. Long-chain acyl-[acyl-carrier protein] + NAD+ <=> Long-chain trans-2-enoyl-[acyl-carrier protein] + NADH + H+ (R13261, EC 1.3.1.118). Catalysed by meromycolic acid enoyl-[acyl-carrier protein] reductase: O3I_027545.
(8) From the product of step 2: Very-long-chain acyl-[acyl-carrier protein] + Malonyl-[acyl-carrier protein] => Very-long-chain 3-oxoacyl-[acyl-carrier protein]. Very-long-chain acyl-[acyl-carrier protein] + Malonyl-[acyl-carrier protein] <=> Very-long-chain 3-oxoacyl-[acyl-carrier protein] + CO2 + Acyl-carrier protein (R13262, EC 2.3.1.293). Catalysed by meromycolic acid 3-oxoacyl-[acyl-carrier protein] synthase I: O3I_001035, O3I_001530, O3I_010905, O3I_039885.
(9) Very-long-chain 3-oxoacyl-[acyl-carrier protein] => Very-long-chain (3R)-3-hydroxyacyl-[acyl-carrier protein]. Very-long-chain (3R)-3-hydroxyacyl-[acyl-carrier protein] + NADP+ <=> Very-long-chain 3-oxoacyl-[acyl-carrier protein] + NADPH + H+ (R13263, EC 1.1.1.-). Catalysed by meromycolic acid 3-oxoacyl-[acyl-carrier protein] reductase: O3I_027550.
(10) Very-long-chain (3R)-3-hydroxyacyl-[acyl-carrier protein] => Very-long-chain trans-2-enoyl-[acyl-carrier protein]. Very-long-chain (3R)-3-hydroxyacyl-[acyl-carrier protein] <=> Very-long-chain trans-2-enoyl-[acyl-carrier protein] + H2O (R13264, EC 4.2.1.-). Catalysed by meromycolic acid (3R)-3-hydroxyacyl-[acyl-carrier protein] dehydratase HadAB: O3I_014345, O3I_024025, O3I_038520.
(11) Very-long-chain trans-2-enoyl-[acyl-carrier protein] => Very-long-chain acyl-[acyl-carrier protein]. Very-long-chain acyl-[acyl-carrier protein] + NAD+ <=> Very-long-chain trans-2-enoyl-[acyl-carrier protein] + NADH + H+ (R13265, EC 1.3.1.118). Catalysed by meromycolic acid enoyl-[acyl-carrier protein] reductase: O3I_027545.
(12) From the product of step 2: Ultra-long-chain mono-unsaturated acyl-[acyl-carrier protein] + Malonyl-[acyl-carrier protein] => Ultra-long-chain mono-unsaturated 3-oxo-fatty acyl-[acyl-carrier protein]. Ultra-long-chain mono-unsaturated acyl-[acyl-carrier protein] + Malonyl-[acyl-carrier protein] <=> Ultra-long-chain mono-unsaturated 3-oxo-fatty acyl-[acyl-carrier protein] + CO2 + Acyl-carrier protein (R13266, EC 2.3.1.293). Catalysed by meromycolic acid 3-oxoacyl-[acyl-carrier protein] synthase I: O3I_001035, O3I_001530, O3I_010905, O3I_039885.
(13) Ultra-long-chain mono-unsaturated 3-oxo-fatty acyl-[acyl-carrier protein] => Ultra-long-chain mono-unsaturated (3R)-3-hydroxyacyl-[acyl-carrier protein]. Ultra-long-chain mono-unsaturated (3R)-3-hydroxyacyl-[acyl-carrier protein] + NADP+ <=> Ultra-long-chain mono-unsaturated 3-oxo-fatty acyl-[acyl-carrier protein] + NADPH + H+ (R13267, EC 1.1.1.-). Catalysed by meromycolic acid 3-oxoacyl-[acyl-carrier protein] reductase: O3I_027550.
(14) Ultra-long-chain mono-unsaturated (3R)-3-hydroxyacyl-[acyl-carrier protein] => Ultra-long-chain mono-unsaturated trans-2-enoyl-[acyl-carrier protein]. Ultra-long-chain mono-unsaturated (3R)-3-hydroxyacyl-[acyl-carrier protein] <=> Ultra-long-chain mono-unsaturated trans-2-enoyl-[acyl-carrier protein] + H2O (R13268, EC 4.2.1.-). Catalysed by meromycolic acid (3R)-3-hydroxyacyl-[acyl-carrier protein] dehydratase HadAB: O3I_014345, O3I_024025, O3I_038520.
(15) Ultra-long-chain mono-unsaturated trans-2-enoyl-[acyl-carrier protein] => Ultra-long-chain mono-unsaturated acyl-[acyl-carrier protein]. Ultra-long-chain mono-unsaturated acyl-[acyl-carrier protein] + NAD+ <=> Ultra-long-chain mono-unsaturated trans-2-enoyl-[acyl-carrier protein] + NADH + H+ (R13269, EC 1.3.1.118). Catalysed by meromycolic acid enoyl-[acyl-carrier protein] reductase: O3I_027545.

Reaction sequence 2:
(1) Very-long-chain acyl-CoA => Very-long-chain alpha-carboxyacyl-CoA. ATP + Very-long-chain acyl-CoA + HCO3- <=> ADP + Orthophosphate + Very-long-chain alpha-carboxyacyl-CoA (R13256, EC 6.4.1.-). Catalysed by acetyl-CoA/propionyl-CoA/long-chain acyl-CoA carboxylase, biotin carboxylase, biotin carboxyl carrier protein: O3I_005780; long-chain acyl-CoA carboxylase carboxyl transferase subunit: O3I_000760; propionyl-CoA/long-chain acyl-CoA carboxylase carboxyl transferase subunit: O3I_005805; acyl-CoA carboxylase epsilon subunit: O3I_005800.
(2) New starting compound: Meromycolic acid => Meromycoloyl-[acp Pks13]. ATP + Meromycolic acid + Acyl-carrier protein <=> AMP + Diphosphate + Meromycoloyl-[acp Pks13] (R13274, EC 6.2.1.-). Catalysed by fatty acyl-AMP ligase FadD32: O3I_000750, O3I_001040.
(3) Meromycoloyl-[acp Pks13] + Very-long-chain alpha-carboxyacyl-CoA + alpha,alpha-Trehalose => Trehalose mycolic-beta-ketoester. Meromycoloyl-[acp] + Very-long-chain alpha-carboxyacyl-CoA + alpha,alpha-Trehalose <=> Trehalose mycolic-beta-ketoester + CoA + CO2 + Acyl-carrier protein (R13275). Catalysed by polyketide synthase 13: O3I_000755.
(4) Trehalose mycolic-beta-ketoester => Trehalose monomycolate. Trehalose monomycolate + NADP+ <=> Trehalose mycolic-beta-ketoester + NADPH + H+ (R13276). Catalysed by mycolic acid reductase: O3I_008055.
(5) Trehalose monomycolate => Trehalose dimycolate. 2 Trehalose monomycolate <=> alpha,alpha-Trehalose + Trehalose dimycolate (R13277, EC 2.3.1.122). Catalysed by diacylglycerol O-acyltransferase / trehalose O-mycolyltransferase / mycolyltransferase Ag85: O3I_000710, O3I_000715, O3I_000720, O3I_000725, O3I_015965, O3I_023965.
(6) From the product of step 4: Trehalose monomycolate => mAGP. Trehalose monomycolate + AGP <=> alpha,alpha-Trehalose + mAGP (R13278, EC 2.3.1.-). Catalysed by diacylglycerol O-acyltransferase / trehalose O-mycolyltransferase / mycolyltransferase Ag85: O3I_000710, O3I_000715, O3I_000720, O3I_000725, O3I_015965, O3I_023965.
(7) From the product of step 4: Trehalose monomycolate + D-Glucose => Glucose monomycolate. Trehalose monomycolate + D-Glucose <=> alpha,alpha-Trehalose + Glucose monomycolate (R13280, EC 2.3.1.-). Catalysed by diacylglycerol O-acyltransferase / trehalose O-mycolyltransferase / mycolyltransferase Ag85: O3I_000710, O3I_000715, O3I_000720, O3I_000725, O3I_015965, O3I_023965.

Reaction sequence 3 (genes listed for only part of it):
(1) Acetyl-CoA => Malonyl-CoA. Reaction R00742 (O3I_005780, O3I_010910), as in step 1 of reaction sequence 1.
(2) Malonyl-CoA + Acyl-carrier protein => Malonyl-[acyl-carrier protein]. Reaction R01626 (O3I_010895, O3I_026155, O3I_007715), as in step 2 of reaction sequence 1.
(3) Long-chain acyl-CoA + Malonyl-[acyl-carrier protein] => Long-chain 3-oxoacyl-[acyl-carrier protein]. Reaction R13257 (O3I_037595, O3I_039605, O3I_040210), as in step 3 of reaction sequence 1.
(4) From the product of step 2: Long-chain acyl-[acyl-carrier protein] + Malonyl-[acyl-carrier protein] => Long-chain 3-oxoacyl-[acyl-carrier protein]. Reaction R13258 (O3I_001035, O3I_001530, O3I_010905, O3I_039885), as in step 4 of reaction sequence 1.
(5) Long-chain 3-oxoacyl-[acyl-carrier protein] => Long-chain (3R)-3-hydroxyacyl-[acyl-carrier protein]. Reaction R13259 (O3I_027550), as in step 5 of reaction sequence 1.
(6) Long-chain (3R)-3-hydroxyacyl-[acyl-carrier protein] => Long-chain trans-2-enoyl-[acyl-carrier protein]. Reaction R13260 (O3I_014345, O3I_024025, O3I_038520), as in step 6 of reaction sequence 1.
(7) Long-chain trans-2-enoyl-[acyl-carrier protein] => Long-chain acyl-[acyl-carrier protein]. Reaction R13261 (O3I_027545), as in step 7 of reaction sequence 1.
(8) From the product of step 2: Very-long-chain acyl-[acyl-carrier protein] + Malonyl-[acyl-carrier protein] => Very-long-chain 3-oxoacyl-[acyl-carrier protein]. Reaction R13262 (O3I_001035, O3I_001530, O3I_010905, O3I_039885), as in step 8 of reaction sequence 1.
(9) Very-long-chain 3-oxoacyl-[acyl-carrier protein] => Very-long-chain (3R)-3-hydroxyacyl-[acyl-carrier protein]. Reaction R13263 (O3I_027550), as in step 9 of reaction sequence 1.
(10) Very-long-chain (3R)-3-hydroxyacyl-[acyl-carrier protein] => Very-long-chain trans-2-enoyl-[acyl-carrier protein]. Reaction R13264 (O3I_014345, O3I_024025, O3I_038520), as in step 10 of reaction sequence 1.
(11) Very-long-chain trans-2-enoyl-[acyl-carrier protein] => Very-long-chain acyl-[acyl-carrier protein]. Reaction R13265 (O3I_027545), as in step 11 of reaction sequence 1.
(12) From the product of step 2: Ultra-long-chain mono-unsaturated acyl-[acyl-carrier protein] + Malonyl-[acyl-carrier protein] => Ultra-long-chain mono-unsaturated 3-oxo-fatty acyl-[acyl-carrier protein]. Reaction R13266 (O3I_001035, O3I_001530, O3I_010905, O3I_039885), as in step 12 of reaction sequence 1.
(13) Ultra-long-chain mono-unsaturated 3-oxo-fatty acyl-[acyl-carrier protein] => Ultra-long-chain mono-unsaturated (3R)-3-hydroxyacyl-[acyl-carrier protein]. Reaction R13267 (O3I_027550), as in step 13 of reaction sequence 1.
(14) Ultra-long-chain mono-unsaturated (3R)-3-hydroxyacyl-[acyl-carrier protein] => Ultra-long-chain mono-unsaturated trans-2-enoyl-[acyl-carrier protein]. Reaction R13268 (O3I_014345, O3I_024025, O3I_038520), as in step 14 of reaction sequence 1.
(15) Ultra-long-chain mono-unsaturated trans-2-enoyl-[acyl-carrier protein] => Ultra-long-chain mono-unsaturated acyl-[acyl-carrier protein]. Reaction R13269 (O3I_027545), as in step 15 of reaction sequence 1.
(16) From the product of step 2: Ultra-long-chain di-unsaturated acyl-[acyl-carrier protein] + Malonyl-[acyl-carrier protein] => Ultra-long-chain di-unsaturated 3-oxo-fatty acyl-[acyl-carrier protein]. Reaction R13270. No gene is listed for this step.
(17) Ultra-long-chain di-unsaturated 3-oxo-fatty acyl-[acyl-carrier protein] => Ultra-long-chain di-unsaturated (3R)-3-hydroxyacyl-[acyl-carrier protein]. Ultra-long-chain di-unsaturated (3R)-3-hydroxyacyl-[acyl-carrier protein] + NADP+ <=> Ultra-long-chain di-unsaturated 3-oxo-fatty acyl-[acyl-carrier protein] + NADPH + H+ (R13271, EC 1.1.1.-). Catalysed by meromycolic acid 3-oxoacyl-[acyl-carrier protein] reductase: O3I_027550.
(18) Ultra-long-chain di-unsaturated (3R)-3-hydroxyacyl-[acyl-carrier protein] => Ultra-long-chain di-unsaturated trans-2-enoyl-[acyl-carrier protein]. Reaction R13272. No gene is listed for this step.
(19) Ultra-long-chain di-unsaturated trans-2-enoyl-[acyl-carrier protein] => Ultra-long-chain di-unsaturated acyl-[acyl-carrier protein]. Ultra-long-chain di-unsaturated acyl-[acyl-carrier protein] + NAD+ <=> Ultra-long-chain di-unsaturated trans-2-enoyl-[acyl-carrier protein] + NADH + H+ (R13273, EC 1.3.1.118). Catalysed by meromycolic acid enoyl-[acyl-carrier protein] reductase: O3I_027545.

Further reactions:
* Apo-[acyl-carrier protein] => Acyl-carrier protein. CoA + Apo-[acyl-carrier protein] <=> Adenosine 3',5'-bisphosphate + Acyl-carrier protein (R01625, EC 2.7.8.7). Catalysed by holo-[acyl-carrier protein] synthase: acpS (O3I_007720), O3I_026220; enterobactin synthetase component D / holo-[acyl-carrier protein] synthase: O3I_030505.

Other genes on the map:
* /: holo-[acyl-carrier protein] synthase [EC:6.3.2.14 2.7.8.7]
* O3I_009080: putative Acyl carrier protein (ACP) [K02078]
* acpP (O3I_010640): acyl carrier protein [K02078]
* acpP (O3I_010900): acyl carrier protein [K02078]
* O3I_016370: phosphopantetheine-binding protein [K02078]
* O3I_017035: putative acyl carrier protein (ACP) [K02078]
* O3I_022670: hypothetical protein [K02078]
* O3I_026140: Acyl carrier protein [K02078]
* O3I_029040: acyl carrier protein [K02078]
* O3I_041665: beta-ketoacyl synthase [K02078]
* O3I_003425: putative fatty acid desaturase [K03921; EC 1.14.19.2, 1.14.19.11, 1.14.19.26]
* O3I_016360: hypothetical protein [K03921; EC 1.14.19.2, 1.14.19.11, 1.14.19.26]
* O3I_016590: fatty acid desaturase [K03921; EC 1.14.19.2, 1.14.19.11, 1.14.19.26]
* O3I_020015: fatty acid desaturase [K03921; EC 1.14.19.2, 1.14.19.11, 1.14.19.26]
* O3I_022675: acyl-[acyl-carrier protein] desaturase [K03921; EC 1.14.19.2, 1.14.19.11, 1.14.19.26]
* O3I_029895: fatty acid desaturase [K03921; EC 1.14.19.2, 1.14.19.11, 1.14.19.26]
* O3I_036245: acyl-[acyl-carrier-protein]desaturase [K03921; EC 1.14.19.2, 1.14.19.11, 1.14.19.26]

This pathway is Mycolic acid biosynthesis - Nocardia brasiliensis.
KEGG pathway nbr00074
Class: Metabolism > Lipid metabolism

Mycolic acids are alpha-alkyl, beta-hydroxy long-chain fatty acids, which are essential components of the cell walls of mycobacteria and related bacteria such as Nocardia and Rhodococcus. The structures of mycolic acids are composed of a meromycolic chain and an alpha-branch. Functional groups and carbon chain lengths vary depending on the genus, species and strain levels of bacteria. Corynebacteria also synthesize mycolic acids, called corynomycolic acids, which are shorter and less modified than mycobacterial mycolic acids. In mycobacteria, the biosynthetic pathway starts with de novo synthesis and elongation of fatty acids by FAS I and FAS II, respectively. FAS II products undergo further elongation, desaturation and modification to produce meromycolic acids, while carboxylation of very-long-chain acyl-CoA further elongated by FAS I yields carboxyacyl-CoA (alpha-branch). Mycolic beta-ketoester formed by condensation of the activated meromycolic chain and the carboxylated acyl chain, upon reduction, leads to the mature mycolate, TMM (trehalose monomycolate). Mycolyltransferase (Ag85) then catalyzes the transfer of a mycolate from TMM to the cell wall arabinogalactan and to other TMMs to form mAGP and TDM (trehalose dimycolate), respectively.

Modules complete in this genome:
* Mycolic acid biosynthesis, meromycolic acid + alpha-carboxyacyl-CoA + trehalose => TMM => TDM/mAGP/GMM (M00887)
* Meromycolic acid biosynthesis, initiation and elongation FAS II (KasA) (M00885)
